Organism: Vaccinium macrocarpon
Source: MapMan bin assignment (PLAZA 5.0)

Genes assigned to this bin (1):
- vmacro20800

MapMan bin: Secondary metabolism > betaines > glycinebetaine biosynthesis > choline monooxygenase
Identifier: 9.3.1.1
Parent bin: Secondary metabolism > betaines > glycinebetaine biosynthesis
